# Protein biosynthesis > ribosome biogenesis > small ribosomal subunit (SSU) > SSU proteome > component eS7

Organism: Zea mays
Source: MapMan bin assignment (MapMan store resource 537)

Genes assigned to this bin (6):
- LOC100193269 (40S ribosomal protein S7)
- LOC100274227 (40S ribosomal protein S7)
- LOC103642644 (ribosomal protein eS7 pseudogene)
- LOC103646105 (uncharacterized LOC103646105)
- LOC103650839 (40S ribosomal protein S7)
- Zm00001d053370

Identifier: 17.1.3.1.9
Parent bin: Protein biosynthesis > ribosome biogenesis > small ribosomal subunit (SSU) > SSU proteome
